Polyketide sugar unit biosynthesis - Halomonas aestuarii
KEGG pathway hsi00523
Organism: Halomonas aestuarii (Prokaryotes > Bacteria > other Gammaproteobacteria > Halomonas)
The steps and any description are KEGG's general ones. This genome's genes are matched to them by orthology.
Class: Metabolism > Metabolism of terpenoids and polyketides

dTDP-L-Rha biosynthesis, Glc-1P => dTDP-L-Rha (module M00793, complete in this genome)
(1) D-Glucose 1-phosphate => dTDP-glucose. dTTP + D-Glucose 1-phosphate <=> Diphosphate + dTDP-glucose (R02328, EC 2.7.7.24). Catalysed by glucose-1-phosphate thymidylyltransferase: BOX17_14715.
(2) dTDP-glucose => dTDP-4-oxo-6-deoxy-D-glucose. dTDP-glucose <=> dTDP-4-oxo-6-deoxy-D-glucose + H2O (R06513, EC 4.2.1.46). Catalysed by dTDP-glucose 4,6-dehydratase: BOX17_14705.
(3) dTDP-4-oxo-6-deoxy-D-glucose <=> dTDP-4-dehydro-beta-L-rhamnose (R06514, EC 5.1.3.13). Catalysed by dTDP-4-dehydrorhamnose 3,5-epimerase: BOX17_14720.
(4) dTDP-4-dehydro-beta-L-rhamnose => dTDP-L-rhamnose. dTDP-L-rhamnose + NADP+ <=> dTDP-4-dehydro-beta-L-rhamnose + NADPH + H+ (R02777, EC 1.1.1.133). Catalysed by dTDP-4-dehydrorhamnose reductase: BOX17_09135, BOX17_14710.

Modules complete in this genome
  dTDP-L-Rha biosynthesis, Glc-1P => dTDP-L-Rha (M00793)
